EMBL GEMs Thermus amyloliquefaciens YIM 77409: Pyrimidine metabolism
Organism: Thermus amyloliquefaciens YIM 77409
5 reactions and 4 genes.
The model file names no subsystems; reactions are grouped by the subsystem or pathway that their identifiers have in BiGG, VMH, KEGG or MetaCyc, so a group may be only a fragment of its pathway.

1. DCTP deaminase, EC 3.5.4.13
   CTP + H+ + H2O → Ammonium + UTP  (cytosol)
   Genes: WP_038056052.1

2. Pyrimidine-nucleoside phosphorylase (cytosine), EC 2.4.2.2
   Cytosine + Alpha-D-Ribose 1-phosphate → Cytidine + Phosphate  (cytosol)
   Genes: WP_038055539.1

3. Thymidylate synthase (FAD dependent), EC 2.1.1.148
   DUMP + H+ + 5,10-Methylenetetrahydrofolate + NADPH → DTMP + NADP+ + 5,6,7,8-Tetrahydrofolate  (cytosol)
   Genes: WP_038057526.1

4. Pyruvate kinase(5), EC 2.7.1.40
   H+ + IDP + Phosphoenolpyruvate → ITP + Pyruvate  (cytosol)
   Genes: WP_038055035.1

5. Uridine kinase (ITP:Uridine), EC 2.7.1.48
   ITP + Uridine → H+ + IDP + UMP  (cytosol)